Organism: Physcomitrium patens. Proteins placed by automatic annotation (unreviewed entries).

Other members. Genes: LOC112291589 (A9SHE4), LOC112289639 (A0A2K1JPU2)

Pathway: FMN biosynthesis (cofactor biosynthesis) in Physcomitrium patens.
